MapMan bin: Protein biosynthesis > organelle machinery > mitochondrial ribosome > large ribosomal subunit proteome
Species: Malus domestica
Database: MapMan bin assignment (PLAZA 5.0)
Identifier: 17.7.1.1
Parent bin: Protein biosynthesis > organelle machinery > mitochondrial ribosome
Child terms with annotated genes: Protein biosynthesis > organelle machinery > mitochondrial ribosome > large ribosomal subunit proteome > component mtRPL1 (2); Protein biosynthesis > organelle machinery > mitochondrial ribosome > large ribosomal subunit proteome > component mtRPL10 or psRPL10 (3); Protein biosynthesis > organelle machinery > mitochondrial ribosome > large ribosomal subunit proteome > component mtRPL11 (2); Protein biosynthesis > organelle machinery > mitochondrial ribosome > large ribosomal subunit proteome > component mtRPL13 (1); Protein biosynthesis > organelle machinery > mitochondrial ribosome > large ribosomal subunit proteome > component mtRPL14 (2); Protein biosynthesis > organelle machinery > mitochondrial ribosome > large ribosomal subunit proteome > component mtRPL15 (1); Protein biosynthesis > organelle machinery > mitochondrial ribosome > large ribosomal subunit proteome > component mtRPL17 (2); Protein biosynthesis > organelle machinery > mitochondrial ribosome > large ribosomal subunit proteome > component mtRPL18 (2); Protein biosynthesis > organelle machinery > mitochondrial ribosome > large ribosomal subunit proteome > component mtRPL19 (2); Protein biosynthesis > organelle machinery > mitochondrial ribosome > large ribosomal subunit proteome > component mtRPL20 (1); Protein biosynthesis > organelle machinery > mitochondrial ribosome > large ribosomal subunit proteome > component mtRPL21 (2); Protein biosynthesis > organelle machinery > mitochondrial ribosome > large ribosomal subunit proteome > component mtRPL22 (5); Protein biosynthesis > organelle machinery > mitochondrial ribosome > large ribosomal subunit proteome > component mtRPL23 (3); Protein biosynthesis > organelle machinery > mitochondrial ribosome > large ribosomal subunit proteome > component mtRPL24 (2); Protein biosynthesis > organelle machinery > mitochondrial ribosome > large ribosomal subunit proteome > component mtRPL27 (2); Protein biosynthesis > organelle machinery > mitochondrial ribosome > large ribosomal subunit proteome > component mtRPL28 (2); Protein biosynthesis > organelle machinery > mitochondrial ribosome > large ribosomal subunit proteome > component mtRPL29 (2); Protein biosynthesis > organelle machinery > mitochondrial ribosome > large ribosomal subunit proteome > component mtRPL30 (1); Protein biosynthesis > organelle machinery > mitochondrial ribosome > large ribosomal subunit proteome > component mtRPL33 (4); Protein biosynthesis > organelle machinery > mitochondrial ribosome > large ribosomal subunit proteome > component mtRPL36 (3); Protein biosynthesis > organelle machinery > mitochondrial ribosome > large ribosomal subunit proteome > component mtRPL2-C-terminal (2); Protein biosynthesis > organelle machinery > mitochondrial ribosome > large ribosomal subunit proteome > component mtRPL3 (2); Protein biosynthesis > organelle machinery > mitochondrial ribosome > large ribosomal subunit proteome > component mtRPL4 (2); Protein biosynthesis > organelle machinery > mitochondrial ribosome > large ribosomal subunit proteome > component mtRPL6 (1); Protein biosynthesis > organelle machinery > mitochondrial ribosome > large ribosomal subunit proteome > component mtRPL7/L12 (9); Protein biosynthesis > organelle machinery > mitochondrial ribosome > large ribosomal subunit proteome > component mtRPL9 (1)

Protein biosynthesis > organelle machinery > mitochondrial ribosome > large ribosomal subunit proteome > component mtRPL1 (2):
MD11G1004300 MD17G1265500

Protein biosynthesis > organelle machinery > mitochondrial ribosome > large ribosomal subunit proteome > component mtRPL10 or psRPL10 (3):
- MD05G1196100
- MD10G1183400
- MD17G1117700

Protein biosynthesis > organelle machinery > mitochondrial ribosome > large ribosomal subunit proteome > component mtRPL11 (2):
MD02G1114300, MD15G1229900

Protein biosynthesis > organelle machinery > mitochondrial ribosome > large ribosomal subunit proteome > component mtRPL13 (1):
MD17G1015300

Protein biosynthesis > organelle machinery > mitochondrial ribosome > large ribosomal subunit proteome > component mtRPL14 (2):
- MD05G1061000
- MD10G1068800

Protein biosynthesis > organelle machinery > mitochondrial ribosome > large ribosomal subunit proteome > component mtRPL15 (1):
MD17G1181300

Protein biosynthesis > organelle machinery > mitochondrial ribosome > large ribosomal subunit proteome > component mtRPL17 (2):
MD15G1337900 MD01G1012100

Protein biosynthesis > organelle machinery > mitochondrial ribosome > large ribosomal subunit proteome > component mtRPL18 (2):
- MD04G1198900
- MD12G1212100

Protein biosynthesis > organelle machinery > mitochondrial ribosome > large ribosomal subunit proteome > component mtRPL19 (2):
- MD06G1165200
- MD14G1170700

Protein biosynthesis > organelle machinery > mitochondrial ribosome > large ribosomal subunit proteome > component mtRPL20 (1):
- MD10G1216300

Protein biosynthesis > organelle machinery > mitochondrial ribosome > large ribosomal subunit proteome > component mtRPL21 (2):
- MD05G1312600
- MD10G1294400

Protein biosynthesis > organelle machinery > mitochondrial ribosome > large ribosomal subunit proteome > component mtRPL22 (5):
- MD06G1011100
- MD14G1042400
- MD12G1043400
- MD03G1130200
- MD12G1043300

Protein biosynthesis > organelle machinery > mitochondrial ribosome > large ribosomal subunit proteome > component mtRPL23 (3):
MD01G1030100 MD06G1167700 MD15G1324000

Protein biosynthesis > organelle machinery > mitochondrial ribosome > large ribosomal subunit proteome > component mtRPL24 (2):
MD03G1261300 MD11G1281700

Protein biosynthesis > organelle machinery > mitochondrial ribosome > large ribosomal subunit proteome > component mtRPL27 (2):
- MD07G1108700
- MD10G1076100

Protein biosynthesis > organelle machinery > mitochondrial ribosome > large ribosomal subunit proteome > component mtRPL28 (2):
- MD15G1107600
- MD08G1128100

Protein biosynthesis > organelle machinery > mitochondrial ribosome > large ribosomal subunit proteome > component mtRPL29 (2):
MD06G1178500 MD14G1184900

Protein biosynthesis > organelle machinery > mitochondrial ribosome > large ribosomal subunit proteome > component mtRPL30 (1):
- MD09G1112900

Protein biosynthesis > organelle machinery > mitochondrial ribosome > large ribosomal subunit proteome > component mtRPL33 (4):
MD16G1177300, MD11G1225600, MD10G1048100, MD13G1175500

Protein biosynthesis > organelle machinery > mitochondrial ribosome > large ribosomal subunit proteome > component mtRPL36 (3):
MD02G1030500, MD05G1026100, MD15G1172100

Protein biosynthesis > organelle machinery > mitochondrial ribosome > large ribosomal subunit proteome > component mtRPL2-C-terminal (2):
MD02G1002800, MD05G1054100

Protein biosynthesis > organelle machinery > mitochondrial ribosome > large ribosomal subunit proteome > component mtRPL3 (2):
- MD16G1136200
- MD13G1139500

Protein biosynthesis > organelle machinery > mitochondrial ribosome > large ribosomal subunit proteome > component mtRPL4 (2):
- MD10G1326400
- MD05G1352400

Protein biosynthesis > organelle machinery > mitochondrial ribosome > large ribosomal subunit proteome > component mtRPL6 (1):
MD10G1030300

Protein biosynthesis > organelle machinery > mitochondrial ribosome > large ribosomal subunit proteome > component mtRPL7/L12 (9):
- MD05G1040200
- MD02G1138800
- MD04G1041700
- MD05G1249000
- MD10G1229600
- MD14G1180000
- MD10G1046200
- MD15G1252100
- MD06G1173500

Protein biosynthesis > organelle machinery > mitochondrial ribosome > large ribosomal subunit proteome > component mtRPL9 (1):
- MD07G1293600
